AMP biosynthesis via salvage pathway in Leishmania orientalis

Class: Purine metabolism. Proteins placed by automatic annotation (unreviewed entries).

Sub-pathway: AMP from adenosine
Step 1 of 1: adenosine kinase (EC 2.7.1.20). Genes: LSCM4_01086 (A0A836G7N3), LSCM4_02013 (A0A836H7Y2), LSCM4_02012 (A0A836H976)
  adenosine + ATP = AMP + ADP + H(+) [RHEA:20824]
